L-methionine biosynthesis via salvage pathway in Pseudolactococcus hodotermopsidis

Class: Amino-acid biosynthesis. Proteins placed by automatic annotation (unreviewed entries).

Sub-pathway: S-methyl-5-thio-alpha-D-ribose 1-phosphate from S-methyl-5'-thioadenosine (hydrolase route)
Step 1 of 2: adenosylhomocysteine nucleosidase (EC 3.2.2.9). Genes: pfs (Hs30E_10790, A0A6A0BDV8)
  5'-deoxyadenosine + H2O = 5-deoxy-D-ribose + adenine [RHEA:29859]
